S-adenosyl-L-methionine biosynthesis in Shewanella bicestrii

Class: Amino-acid biosynthesis. Proteins placed by automatic annotation (unreviewed entries).

Sub-pathway: S-adenosyl-L-methionine from L-methionine
Step 1 of 1: methionine adenosyltransferase (EC 2.5.1.6). Genes: metK (CF168_04020, A0A220UJI6)
  L-methionine + ATP + H2O = S-adenosyl-L-methionine + phosphate + diphosphate [RHEA:21080]
